Clusters of the STRING functional association network
Organism: Xenorhabdus szentirmaii DSM 16338
Each line gives the genes, then the name.

CDL80976.1, CDL80977.1, CDL80978.1, CDL80979.1, CDL80980.1, CDL80982.1 -> Mostly uncharacterized, incl. Bacteriophage HK97-gp10, putative tail-component
CDL80965.1, CDL80968.1, K, L, M, CDL80973.1 -> Mixed, incl. JAB/MPN domain, and Fibronectin type III
CDL80959.1, CDL80985.1, CDL80986.1, CDL80987.1, CDL80988.1, CDL80989.1, CDL80990.1, CDL80991.1, CDL80992.1, CDL80993.1, CDL80995.1 -> Mixed, incl. ParB-like nuclease domain, and AAA domain
CDL80959.1, CDL80989.1, CDL80990.1, CDL80991.1, CDL80992.1, CDL80993.1 -> Mixed, incl. ParB-like nuclease domain, and AAA domain
CDL80957.1, CDL80958.1, CDL80960.1, CDL80961.1, CDL80962.1, CDL80963.1 -> Mixed, incl. Infection with Mycobacterium tuberculosis, and Bacterial secretion system
CDL83862.1, CDL83863.1, CDL83864.1, CDL83865.1, CDL83867.1, CDL83868.1 -> Mixed, incl. Type VI secretion system-associated, VCA0118, and Negative regulation of RNA biosynthetic process
CDL81071.1, CDL80808.1, CDL80809.1, CDL80935.1, CDL80936.1, intA, CDL81443.1, CDL81445.1, CDL82534.1, CDL82256.1, CDL82257.1, dnaG, CDL82333.1, CDL82334.1, CDL82335.1, CDL82337.1, CDL82338.1, CDL82339.1, intS, alpA, Alpha, intB, CDL83871.1, CDL83872.1, CDL83873.1, CDL83876.1, CDL83877.1, CDL84209.1, CDL84210.1, alpA-2, CDL84281.1, CDL84282.1, Alpha-2, alpA-3, CDL84893.1 -> Mixed, incl. Integrase, DNA-binding domain, and TOPRIM domain
CDL81071.1, CDL80935.1, CDL80936.1, intA, CDL81443.1, CDL81445.1, CDL82534.1, CDL82256.1, CDL82257.1, dnaG, CDL82333.1, CDL82334.1, CDL82335.1, CDL82337.1, CDL82338.1, CDL82339.1, intS, alpA, Alpha, intB, CDL83871.1, CDL83872.1, CDL83873.1, CDL83876.1, CDL83877.1, alpA-2, CDL84282.1, Alpha-2, alpA-3, CDL84893.1 -> Mixed, incl. Integrase, DNA-binding domain, and Archaeal primase DnaG/twinkle-like, TOPRIM domain
CDL81071.1, CDL80935.1, CDL80936.1, intA, CDL81443.1, CDL81445.1, CDL82534.1, CDL82256.1, CDL82257.1, dnaG, intS, alpA, Alpha, intB, CDL83871.1, CDL83872.1, CDL83873.1, CDL83876.1, CDL83877.1, alpA-2, CDL84282.1, Alpha-2, alpA-3, CDL84893.1 -> Mixed, incl. Integrase, DNA-binding domain, and Archaeal primase DnaG/twinkle-like, TOPRIM domain
CDL81071.1, CDL80935.1, CDL80936.1, intA, CDL81443.1, CDL81445.1, CDL82534.1, CDL82256.1, CDL82257.1, dnaG, intS, alpA, Alpha, intB, alpA-2, CDL84282.1, Alpha-2, alpA-3, CDL84893.1 -> Mixed, incl. Integrase, DNA-binding domain, and Archaeal primase DnaG/twinkle-like, TOPRIM domain
CDL81071.1, CDL80935.1, CDL80936.1, intA, CDL81443.1, CDL81445.1, CDL82534.1, CDL82256.1, CDL82257.1, intB, alpA-2, CDL84282.1, CDL84893.1 -> Integrase, DNA-binding domain, and Archaeal primase DnaG/twinkle-like, TOPRIM domain
CDL81443.1, CDL81445.1, CDL82534.1, CDL82256.1, CDL82257.1, CDL84893.1 -> Arm DNA-binding domain, and AAA domain
nuoN, CDL82570.1, nuoL, nuoK, nuoH -> ATP synthesis coupled electron transport
CDL83871.1, CDL83872.1, CDL83873.1, CDL83876.1, CDL83877.1 -> Mixed, incl. D5 N terminal like, and Prophage CP4-57 regulatory protein (AlpA)
CDL82333.1, CDL82334.1, CDL82335.1, CDL82337.1, CDL82338.1 -> DNA primase activity, and Pantothenate and CoA biosynthesis
CDL80519.1, CDL81104.1, rstR, CDL81106.1, xerC, CDL81108.1, CDL81116.1, CDL81117.1, CDL81251.1, xerC-2, CDL81265.1, CDL81266.1, CDL81380.1, CDL81381.1, xerC-3, CDL81386.1, CDL81387.1, CDL81389.1, fimB, CDL81514.1, CDL81642.1, hipB, CDL81760.1, fimB-2, CDL82255.1, fimB-3, fimB-4, CDL83658.1, xerD, fldB, int, rstR-2, CDL85768.1, CDL85780.1, CDL85781.1 -> Mixed, incl. Pfam phage integrase family, and DNA primase activity
CDL81104.1, rstR, CDL81106.1, CDL81108.1, CDL81116.1, CDL81117.1, CDL81265.1, CDL81266.1, CDL81386.1, CDL81387.1, CDL81389.1, CDL81642.1, hipB, CDL82255.1, rstR-2, CDL85780.1, CDL85781.1 -> Mixed, incl. DNA primase activity, and Toxin SymE-like
rstR, CDL81106.1, CDL81108.1, CDL81116.1, CDL81117.1, CDL81265.1, CDL81266.1, CDL81386.1, CDL81642.1, hipB, rstR-2, CDL85781.1 -> Cro/C1-type helix-turn-helix domain, and DNA primase activity
rstR, CDL81106.1, CDL81386.1, CDL81642.1, hipB, CDL85781.1 -> DNA primase activity, and Cro/C1-type helix-turn-helix domain
CDL80519.1, xerC, CDL81251.1, xerC-2, CDL81380.1, CDL81381.1, xerC-3, fimB, CDL81514.1, CDL81760.1, fimB-2, fimB-3, fimB-4, CDL83658.1, xerD, fldB, int -> Pfam phage integrase family, and Flavodoxin, long chain
CDL80519.1, xerC, CDL81251.1, xerC-2, fimB, CDL81514.1, CDL81760.1, fimB-2, fimB-3, fimB-4, int -> Pfam phage integrase family
CDL80519.1, fimB, CDL81514.1, fimB-3, fimB-4, int -> Pfam phage integrase family
yfhL, DAK, CDL81997.1, nuoF, yhjJ -> Mixed, incl. SLBB domain, and 4Fe-4S dicluster domain
CDL84655.1, CDL84656.1, CDL84659.1, CDL85390.1, CDL85391.1, CDL85392.1, CDL85393.1 -> Mixed, incl. Phage antitermination protein Q, and Domain of unknown function DUF5906
CDL81085.1, CDL81086.1, CDL81088.1, CDL81089.1, CDL81090.1, rdgA, CDL80929.1, CDL80930.1, CDL80931.1, terW, CDL81470.1, CDL81472.1, CDL81473.1, terZ, terA, CDL81477.1, CDL81478.1, terD, CDL81483.1, CDL81484.1, CDL81485.1, CDL81486.1, CDL81504.1, CDL82622.1, CDL82623.1, CDL83981.1, CDL83982.1, asd -> Mixed, incl. TerD domain, and DNA replication, synthesis of RNA primer
CDL81085.1, CDL81086.1, CDL81088.1, CDL81089.1, CDL81090.1, rdgA, CDL80929.1, CDL80930.1, CDL80931.1, terW, CDL81470.1, CDL81472.1, CDL81473.1, terZ, terA, CDL81477.1, CDL81478.1, terD, CDL81483.1, CDL81484.1, CDL81485.1, CDL81486.1, CDL81504.1 -> Mixed, incl. TerD domain, and TerB-like
CDL81085.1, CDL81086.1, CDL81088.1, CDL81089.1, CDL81090.1, terW, CDL81470.1, CDL81472.1, CDL81473.1, terZ, terA, CDL81477.1, CDL81478.1, terD, CDL81504.1 -> Mixed, incl. TerD domain, and TerB-like
terW, CDL81470.1, CDL81472.1, CDL81473.1, terZ, terA, CDL81477.1, CDL81478.1, terD, CDL81504.1 -> Mixed, incl. TerD domain, and TerB-like
terZ, terA, CDL81477.1, CDL81478.1, terD -> TerD domain, and TerB-like
CDL81085.1, CDL81086.1, CDL81088.1, CDL81089.1, CDL81090.1 -> Mixed, incl. DNA primase catalytic core, N-terminal domain, and DNA helicase, DnaB-like, C-terminal
CDL82622.1, CDL82623.1, CDL83981.1, CDL83982.1, asd -> Mixed, incl. Threonine biosynthesis
CDL80661.1, CDL80662.1, cls, CDL81343.1, CDL81344.1, CDL81345.1, CDL81346.1 -> Mixed, incl. Phosphoesterase, and Cardiolipin synthase activity
CDL81123.1, nupC, CDL81404.1, yjjV, yjjU, CDL81407.1, sanA, CDL83018.1, acpH, coaA, CDL85648.1, CDL85649.1 -> Mixed, incl. Nucleoside recognition, and DUF218 domain
cyoA, cyoB, cyoC, cyoD, cyoE -> Cytochrome bo3 ubiquinol oxidase activity
CDL81123.1, nupC, acpH, coaA, CDL85648.1, CDL85649.1 -> Mixed, incl. Nucleoside recognition, and Coenzyme A biosynthesis
CDL81280.1, CDL81281.1, CDL81288.1, CDL81289.1, CDL81292.1, yhbY, CDL83194.1, CDL83195.1, CDL83196.1, CDL83631.1, yhgF -> Mostly uncharacterized, incl. AAA domain, and RNA capping
yhbY, CDL83194.1, CDL83195.1, CDL83196.1, CDL83631.1, yhgF -> Mixed, incl. RNA capping, and YqgF/RNase H-like domain
CDL81361.1, CDL81362.1, CDL81363.1, CDL81430.1, sugE, yjeK, CDL82512.1, CDL82513.1, CDL82397.1, CDL82398.1, elbB, CDL82400.1, CDL82402.1, CDL83284.1, CDL83285.1, CDL83286.1, CDL83287.1, CDL83288.1, CDL83289.1, CDL83290.1, epmA, CDL84848.1, CDL84849.1, CDL84850.1 -> Mostly uncharacterized, incl. Lysine-2,3-aminomutase/glutamate 2,3-aminomutase, and lysyl-tRNA aminoacylation
CDL81430.1, sugE, yjeK, CDL82512.1, CDL82513.1, CDL83284.1, CDL83285.1, CDL83286.1, CDL83287.1, CDL83288.1, CDL83289.1, CDL83290.1, epmA, CDL84848.1, CDL84849.1, CDL84850.1 -> Mostly uncharacterized, incl. Lysine-2,3-aminomutase/glutamate 2,3-aminomutase, and lysyl-tRNA aminoacylation
yjeK, CDL82512.1, CDL82513.1, CDL83284.1, CDL83285.1, CDL83286.1, CDL83287.1, CDL83288.1, CDL83289.1, CDL83290.1, epmA -> Mixed, incl. Lysine-2,3-aminomutase/glutamate 2,3-aminomutase, and lysyl-tRNA aminoacylation
